Chromatin organisation > DNA methylation > RNA-independent DNA methylation > chromatin remodeling factor (DDM1)
Oryza alta, MapMan bin assignment (PLAZA 5.0)

Identifier: 12.5.2.1
Parent bin: Chromatin organisation > DNA methylation > RNA-independent DNA methylation

Genes assigned to this bin (4):
- GWHGAZTO026418
- GWHGAZTO051594
- GWHGAZTO076334
- GWHGAZTO098013
